Riboflavin biosynthesis in Nocardioides cavernaquae

Class: Cofactor biosynthesis. Proteins placed by automatic annotation (unreviewed entries).

Sub-pathway: 2-hydroxy-3-oxobutyl phosphate from D-ribulose 5-phosphate
Step 1 of 1: 3,4-dihydroxy-2-butanone-4-phosphate synthase (EC 4.1.99.12); GTP cyclohydrolase II (EC 3.5.4.25). Genes: ribBA (D4739_11215, A0A3A5H7T6), ribBA (D4739_14635, A0A3A5HDM9)
  D-ribulose 5-phosphate = (2S)-2-hydroxy-3-oxobutyl phosphate + formate + H(+) [RHEA:18457]
  GTP + 4 H2O = 2,5-diamino-6-hydroxy-4-(5-phosphoribosylamino)-pyrimidine + formate + 2 phosphate + 3 H(+) [RHEA:23704]

Sub-pathway: 5-amino-6-(D-ribitylamino)uracil from GTP
Step 1 of 4: GTP cyclohydrolase II (EC 3.5.4.25). Genes: D4739_11795 (A0A3A5HGH3)
  GTP + 4 H2O = 2,5-diamino-6-hydroxy-4-(5-phosphoribosylamino)-pyrimidine + formate + 2 phosphate + 3 H(+) [RHEA:23704]
Step 2 of 4: diaminohydroxyphosphoribosylaminopyrimidine deaminase (EC 3.5.4.26); 5-amino-6-(5-phosphoribosylamino)uracil reductase (EC 1.1.1.193). Genes: ribD (D4739_14645, A0A3A5HBG7)
  2,5-diamino-6-hydroxy-4-(5-phosphoribosylamino)-pyrimidine + H2O + H(+) = 5-amino-6-(5-phospho-D-ribosylamino)uracil + NH4(+) [RHEA:21868]
  5-amino-6-(5-phospho-D-ribitylamino)uracil + NADP(+) = 5-amino-6-(5-phospho-D-ribosylamino)uracil + NADPH + H(+) [RHEA:17845]

Sub-pathway: riboflavin from 2-hydroxy-3-oxobutyl phosphate and 5-amino-6-(D-ribitylamino)uracil
Step 1 of 2: 6,7-dimethyl-8-ribityllumazine synthase (EC 2.5.1.78). Genes: ribH (D4739_14630, A0A3A5HBQ3)
  (2S)-2-hydroxy-3-oxobutyl phosphate + 5-amino-6-(D-ribitylamino)uracil = 6,7-dimethyl-8-(1-D-ribityl)lumazine + phosphate + 2 H2O + H(+) [RHEA:26152]
